Exopolysaccharide biosynthesis - Microbacterium jiangjiandongii
KEGG pathway mji00543
Organism: Microbacterium jiangjiandongii (Prokaryotes > Bacteria > Actinomycetota > Microbacterium)
Projected from a reference pathway through KEGG orthologs, so not all of it need apply to this organism.
Only part of this genome's gene assignments is listed here.
Class: Metabolism > Glycan biosynthesis and metabolism

Extracellular polysaccharides or exopolysaccharides (EPS) are diverse macromolecules synthesized by microorganisms and secreted into the surrounding environment. Major parts of biofilms for bacterial communities are formed by exopolysaccharides, such as colonic acid, alginate, Psl polysaccharide, poly-N-acetyl-glucosamine and vibrio polysaccharide. Other examples of EPSs include amylovoran and stewartan in plant-pathogenic bacteria, as well as industrially used xanthan.

Genes
  cysE (QNO14_03875): serine O-acetyltransferase [K00640; EC 2.3.1.30]
